Clusters of the STRING functional association network
Organism: Sorghum bicolor

Mixed, incl. Positive regulation of mRNA processing, and mRNA 3-UTR binding: A0A1B6PQU6, A0A1B6QP76, A0A1W0VS33, C5WPC9_SORBI, C5Y6G8_SORBI
Mixed, incl. Purple acid phosphatase, N-terminal, and Dynamin GTPase effector domain: A0A194YIH9, A0A194YJI5, A0A194YRI0, A0A1B6PD27, A0A1B6PDP5, A0A1B6PF13, A0A1B6PHL6, A0A1B6PIN9, A0A1B6PKN0, A0A1B6PRL9, A0A1B6Q0V6, A0A1B6Q3S8, A0A1B6Q6L4, A0A1B6QAL2, A0A1B6QBT6, A0A1B6QE87, A0A1B6QII7, A0A1B6QLU6, A0A1W0VSQ4, A0A1W0W1C8, A0A1W0W4L1, A0A1Z5R190, A0A1Z5R483, A0A1Z5RAL5, A0A1Z5RI36, A0A1Z5S623, A0A1Z5S6B0, A0A1Z5S9Y7, A0A1Z5SBG6, C5WS20_SORBI, C5WSX6_SORBI, C5WV83_SORBI, C5X6P9_SORBI, C5X792_SORBI, C5XK75_SORBI, C5XLM4_SORBI, C5XMG6_SORBI, C5XW76_SORBI, C5XWK4_SORBI, C5XZG0_SORBI, C5YDS8_SORBI, C5YH31_SORBI, C5YQC5_SORBI, C5YRR5_SORBI, C5YSS2_SORBI, C5YWL2_SORBI
Purple acid phosphatase, N-terminal, and Dynamin GTPase effector domain: A0A194YRI0, A0A1B6PD27, A0A1B6PDP5, A0A1B6PIN9, A0A1B6PKN0, A0A1B6PRL9, A0A1B6Q6L4, A0A1B6QE87, A0A1B6QII7, A0A1B6QLU6, A0A1W0VSQ4, A0A1Z5R483, A0A1Z5RAL5, A0A1Z5S6B0, C5WS20_SORBI, C5X6P9_SORBI, C5X792_SORBI, C5XMG6_SORBI, C5XW76_SORBI, C5XWK4_SORBI, C5YDS8_SORBI, C5YQC5_SORBI, C5YRR5_SORBI
Purple acid phosphatase, N-terminal, and Dynamin GTPase effector domain: A0A194YRI0, A0A1B6Q6L4, A0A1B6QII7, A0A1B6QLU6, A0A1Z5R483, A0A1Z5S6B0, C5WS20_SORBI, C5X6P9_SORBI, C5X792_SORBI, C5XMG6_SORBI, C5XW76_SORBI, C5XWK4_SORBI, C5YDS8_SORBI
Purple acid phosphatase, Fn3-like domain, and Dynamin GTPase effector domain: A0A1B6Q6L4, A0A1B6QII7, A0A1B6QLU6, A0A1Z5S6B0, C5XMG6_SORBI, C5YDS8_SORBI
Outer mitochondrial membrane organization, and Divergent PAP2 family: A0A1Z5R483, C5WS20_SORBI, C5X792_SORBI, C5XW76_SORBI, C5XWK4_SORBI
Iron/zinc purple acid phosphatase-like protein C: A0A1B6PD27, A0A1B6PDP5, A0A1B6PKN0, A0A1B6PRL9, A0A1B6QE87, C5YQC5_SORBI
Mixed, incl. Carotenoid oxygenase, and Purple acid phosphatase-like: A0A194YIH9, A0A194YJI5, A0A1B6PF13, A0A1B6PHL6, A0A1B6Q0V6, A0A1B6QAL2, A0A1B6QBT6, A0A1W0W4L1, A0A1Z5R190, A0A1Z5RI36, A0A1Z5S9Y7, A0A1Z5SBG6, C5WV83_SORBI, C5XK75_SORBI, C5XLM4_SORBI, C5XZG0_SORBI, C5YH31_SORBI, C5YSS2_SORBI, C5YWL2_SORBI
Mixed, incl. Carotenoid catabolic process, and Purple acid phosphatase-like: A0A194YIH9, A0A1B6PHL6, A0A1B6Q0V6, A0A1B6QBT6, A0A1W0W4L1, A0A1Z5RI36, A0A1Z5SBG6, C5WV83_SORBI, C5XK75_SORBI, C5XLM4_SORBI, C5XZG0_SORBI, C5YH31_SORBI, C5YSS2_SORBI, C5YWL2_SORBI
Mixed, incl. Carotenoid catabolic process, and Purple acid phosphatase-like: A0A1Z5RI36, A0A1Z5SBG6, C5WV83_SORBI, C5XK75_SORBI, C5XLM4_SORBI, C5YH31_SORBI, C5YWL2_SORBI
Mixed, incl. Chitinase class I, and Organic solute transporter Ostalpha: A0A194YPF1, A0A1B6P861, MLO-2, A0A1B6PTY0, A0A1B6QAX4, A0A1B6QCB9, A0A1B6QN00, A0A1Z5R3E0, A0A1Z5R7L2, A0A1Z5RB53, A0A1Z5RCU2, A0A1Z5S662, C5WRT3_SORBI, C5WU33_SORBI, C5WVP1_SORBI, C5X200_SORBI, C5X2C1_SORBI, C5X3C0_SORBI, C5X5U4_SORBI, C5X8S2_SORBI, C5XC34_SORBI, C5XCE2_SORBI, C5XD47_SORBI, C5XDA5_SORBI, C5XHZ4_SORBI, C5XJR6_SORBI, C5XP78_SORBI, C5XVL1_SORBI, C5XZ27_SORBI, C5Y6S1_SORBI, C5Y8F0_SORBI, C5Y9C4_SORBI, C5YBF0_SORBI, C5YD82_SORBI, C5YDZ7_SORBI, C5YUG4_SORBI, C5YVF8_SORBI, C5YWJ7_SORBI, C5YYH5_SORBI, C5YZL4_SORBI, C5Z2J0_SORBI, C5Z3A0_SORBI, C5Z8P1_SORBI, C5Z8X6_SORBI, C5Z8Z1_SORBI
Mixed, incl. Organic solute transporter Ostalpha, and Copine, C-terminal: A0A1B6P861, MLO-2, A0A1B6PTY0, A0A1B6QN00, C5WU33_SORBI, C5WVP1_SORBI, C5X200_SORBI, C5X3C0_SORBI, C5X5U4_SORBI, C5XC34_SORBI, C5XDA5_SORBI, C5XJR6_SORBI, C5XP78_SORBI, C5XVL1_SORBI, C5XZ27_SORBI, C5Y9C4_SORBI, C5YDZ7_SORBI, C5YUG4_SORBI, C5YVF8_SORBI, C5YWJ7_SORBI, C5Z2J0_SORBI, C5Z8P1_SORBI, C5Z8X6_SORBI
Mixed, incl. Organic solute transporter Ostalpha, and Copine, C-terminal: A0A1B6P861, MLO-2, A0A1B6QN00, C5WVP1_SORBI, C5X200_SORBI, C5X5U4_SORBI, C5XC34_SORBI, C5XDA5_SORBI, C5XJR6_SORBI, C5XP78_SORBI, C5XVL1_SORBI, C5XZ27_SORBI, C5Y9C4_SORBI, C5YUG4_SORBI, C5YVF8_SORBI, C5YWJ7_SORBI, C5Z8P1_SORBI, C5Z8X6_SORBI
Mixed, incl. poly(A) binding, and Copine: A0A1B6P861, MLO-2, A0A1B6QN00, C5WVP1_SORBI, C5XC34_SORBI, C5XJR6_SORBI, C5XVL1_SORBI, C5XZ27_SORBI, C5Y9C4_SORBI, C5YVF8_SORBI, C5YWJ7_SORBI, C5Z8P1_SORBI, C5Z8X6_SORBI
Mixed, incl. Copine, and lsiRNA processing: A0A1B6P861, A0A1B6QN00, C5WVP1_SORBI, C5YVF8_SORBI, C5YWJ7_SORBI, C5Z8P1_SORBI, C5Z8X6_SORBI
Mixed, incl. CAP domain, and Chitinase class I: A0A1B6QAX4, A0A1B6QCB9, A0A1Z5R3E0, A0A1Z5R7L2, A0A1Z5RCU2, A0A1Z5S662, C5WRT3_SORBI, C5X2C1_SORBI, C5X8S2_SORBI, C5XCE2_SORBI, C5XD47_SORBI, C5XHZ4_SORBI, C5Y6S1_SORBI, C5Y8F0_SORBI, C5YD82_SORBI, C5YYH5_SORBI, C5YZL4_SORBI, C5Z3A0_SORBI, C5Z8Z1_SORBI
Mixed, incl. EDS1, EP domain, and Allergen V5/Tpx-1-related, conserved site: A0A1B6QCB9, A0A1Z5R3E0, A0A1Z5R7L2, C5WRT3_SORBI, C5X8S2_SORBI, C5Y6S1_SORBI, C5YYH5_SORBI, C5YZL4_SORBI, C5Z3A0_SORBI, C5Z8Z1_SORBI
EDS1, EP domain, and Regulation of floral organ abscission: A0A1B6QCB9, A0A1Z5R7L2, C5WRT3_SORBI, C5Y6S1_SORBI, C5Z8Z1_SORBI
Mixed, incl. Thaumatin, conserved site, and Chitinase class I: A0A1B6QAX4, A0A1Z5RCU2, A0A1Z5S662, C5X2C1_SORBI, C5XCE2_SORBI, C5XD47_SORBI
Osmotin/thaumatin-like superfamily: A0A194YNT8, A0A1B6PPA1, A0A1B6QI91, A0A1B6QPF1, A0A1B6QPF7, A0A1W0W3G5, A0A1Z5R7F8, A0A1Z5R7K5, A0A1Z5RBM0, A0A1Z5RE52, A0A1Z5S810, C5WP35_SORBI, C5WQD8_SORBI, C5X1F0_SORBI, C5X4F1_SORBI, C5X6U5_SORBI, C5X6U6_SORBI, C5X9J9_SORBI, C5XPM9_SORBI, C5Y8I2_SORBI, C5YBG7_SORBI, C5YH35_SORBI, C5YPY2_SORBI, C5YPY7_SORBI, C5YR54_SORBI, C5YSK1_SORBI, C5YSK2_SORBI, C5YSK3_SORBI, C5YSK4_SORBI, C5YSK5_SORBI, C5YSK6_SORBI, C5YSK7_SORBI, C5YSV2_SORBI, C5Z1W3_SORBI, C5Z8P0_SORBI
Mixed, incl. mRNA 3-UTR binding, and Mitochondrial mRNA modification: A0A1B6QEI5, A0A1Z5RJJ1, C5X377_SORBI, C5XYF2_SORBI, C5YN17_SORBI, C5Z4R7_SORBI
Osmotin/thaumatin-like superfamily: A0A194YNT8, A0A1B6PPA1, A0A1B6QI91, A0A1B6QPF1, A0A1W0W3G5, A0A1Z5R7F8, A0A1Z5R7K5, A0A1Z5RBM0, A0A1Z5RE52, C5WP35_SORBI, C5WQD8_SORBI, C5X1F0_SORBI, C5X4F1_SORBI, C5X6U5_SORBI, C5X6U6_SORBI, C5X9J9_SORBI, C5XPM9_SORBI, C5Y8I2_SORBI, C5YBG7_SORBI, C5YPY2_SORBI, C5YPY7_SORBI, C5YSK1_SORBI, C5YSK2_SORBI, C5YSK3_SORBI, C5YSK4_SORBI, C5YSK5_SORBI, C5YSK6_SORBI, C5YSK7_SORBI, C5YSV2_SORBI, C5Z8P0_SORBI
Osmotin/thaumatin-like superfamily: A0A194YNT8, A0A1B6PPA1, A0A1W0W3G5, A0A1Z5R7F8, A0A1Z5R7K5, A0A1Z5RBM0, A0A1Z5RE52, C5WQD8_SORBI, C5X1F0_SORBI, C5X4F1_SORBI, C5X9J9_SORBI, C5XPM9_SORBI, C5Y8I2_SORBI, C5YBG7_SORBI, C5YPY2_SORBI, C5YPY7_SORBI, C5YSK1_SORBI, C5YSK2_SORBI, C5YSK3_SORBI, C5YSK4_SORBI, C5YSK5_SORBI, C5YSK6_SORBI, C5YSV2_SORBI
Thaumatin family, and Thaumatin family: A0A194YNT8, A0A1B6PPA1, A0A1Z5R7K5, A0A1Z5RBM0, A0A1Z5RE52, C5WQD8_SORBI, C5X1F0_SORBI, C5X4F1_SORBI, C5XPM9_SORBI, C5Y8I2_SORBI, C5YBG7_SORBI, C5YPY2_SORBI, C5YPY7_SORBI, C5YSK1_SORBI, C5YSK2_SORBI, C5YSK4_SORBI, C5YSK5_SORBI, C5YSK6_SORBI
Thaumatin family, and Thaumatin family: A0A194YNT8, A0A1B6PPA1, A0A1Z5R7K5, A0A1Z5RE52, C5WQD8_SORBI, C5X4F1_SORBI, C5XPM9_SORBI, C5Y8I2_SORBI, C5YBG7_SORBI, C5YPY2_SORBI, C5YSK5_SORBI, C5YSK6_SORBI
Thaumatin family, and Thaumatin family: A0A194YNT8, C5WQD8_SORBI, C5X4F1_SORBI, C5XPM9_SORBI, C5YBG7_SORBI
Thaumatin, conserved site, and Thaumatin family: A0A1Z5RBM0, C5X1F0_SORBI, C5YPY7_SORBI, C5YSK1_SORBI, C5YSK2_SORBI, C5YSK4_SORBI
Thaumatin family: A0A1B6QI91, A0A1B6QPF1, C5WP35_SORBI, C5X6U6_SORBI, C5Z8P0_SORBI
Mixed, incl. Cation/H+ exchanger, and Insertion of tail-anchored proteins into the endoplasmic reticulum membrane: A0A194YIU6, A0A194YPB1, A0A194YQ89, A0A194YSY0, A0A194YT61, A0A1B6P629, A0A1B6P646, A0A1B6PIF2, A0A1B6PNU9, A0A1B6PPA5, A0A1B6Q769, A0A1B6Q7Q4, A0A1B6QB67, A0A1B6QGU4, A0A1B6QKI0, A0A1W0VY05, A0A1W0VZA9, A0A1W0W3N8, A0A1W0W681, A0A1W0W752, A0A1Z5R786, A0A1Z5RBW3, A0A1Z5RFS3, A0A1Z5RKE6, A0A1Z5RPH6, A0A1Z5SBL4, C5WM35_SORBI, C5WTF6_SORBI, C5WU30_SORBI, C5WWW7_SORBI, C5X3U8_SORBI, C5X622_SORBI, C5X901_SORBI, C5XNL2_SORBI, C5XPI7_SORBI, C5XW09_SORBI, C5XYT4_SORBI, C5XZY5_SORBI, C5Y084_SORBI, C5Y0F8_SORBI, C5Y9K4_SORBI, C5Y9U4_SORBI, C5YH17_SORBI, C5YN94_SORBI, C5YNW4_SORBI, C5YSC2_SORBI, C5YSD3_SORBI, C5YVA3_SORBI, C5YXD1_SORBI, C5YZQ1_SORBI, C5Z4N8_SORBI
Mixed, incl. Insertion of tail-anchored proteins into the endoplasmic reticulum membrane, and Citrate transporter-like domain: A0A194YIU6, A0A194YPB1, A0A194YQ89, A0A194YT61, A0A1B6P629, A0A1B6P646, A0A1B6PIF2, A0A1B6PNU9, A0A1B6PPA5, A0A1B6QB67, A0A1B6QKI0, A0A1Z5RFS3, A0A1Z5RPH6, C5WM35_SORBI, C5WTF6_SORBI, C5X622_SORBI, C5XNL2_SORBI, C5XPI7_SORBI, C5XW09_SORBI, C5XYT4_SORBI, C5XZY5_SORBI, C5Y0F8_SORBI, C5Y9U4_SORBI, C5YN94_SORBI, C5YVA3_SORBI, C5YXD1_SORBI
Mixed, incl. Insertion of tail-anchored proteins into the endoplasmic reticulum membrane, and Citrate transporter-like domain: A0A194YIU6, A0A194YQ89, A0A194YT61, A0A1B6P629, A0A1B6P646, A0A1B6PIF2, A0A1B6PNU9, A0A1B6PPA5, A0A1B6QB67, A0A1B6QKI0, A0A1Z5RFS3, C5WTF6_SORBI, C5X622_SORBI, C5XNL2_SORBI, C5XW09_SORBI, C5XYT4_SORBI, C5XZY5_SORBI, C5Y9U4_SORBI, C5YN94_SORBI, C5YVA3_SORBI, C5YXD1_SORBI
Insertion of tail-anchored proteins into the endoplasmic reticulum membrane, and Melanin biosynthesis: A0A194YQ89, A0A1B6PIF2, A0A1B6PNU9, A0A1B6PPA5, A0A1B6QKI0, C5X622_SORBI, C5XNL2_SORBI, C5XW09_SORBI, C5XYT4_SORBI, C5XZY5_SORBI, C5Y9U4_SORBI, C5YN94_SORBI
ER membrane insertion complex, and Arsenical pump ATPase, ArsA/GET3: A0A1B6PIF2, A0A1B6PNU9, A0A1B6PPA5, C5X622_SORBI, C5XNL2_SORBI
Anion-transporting ATPase-like domain, and Melanin biosynthesis: A0A1B6QKI0, C5XW09_SORBI, C5XYT4_SORBI, C5XZY5_SORBI, C5YN94_SORBI
Sodium ion import across plasma membrane, and TrkA-N domain: A0A194YIU6, A0A194YT61, A0A1B6QB67, A0A1Z5RFS3, C5YXD1_SORBI
Mixed, incl. Peptidase M41-like, and Sodium ion transport: A0A194YPB1, A0A1Z5RPH6, C5WM35_SORBI, C5XPI7_SORBI, C5Y0F8_SORBI
Mixed, incl. Sodium/solute symporter superfamily, and Ion channel CASTOR/POLLUX/SYM8-like: A0A1B6Q769, A0A1B6Q7Q4, A0A1B6QGU4, A0A1W0VY05, A0A1W0VZA9, A0A1W0W3N8, A0A1W0W681, A0A1W0W752, A0A1Z5R786, A0A1Z5RBW3, A0A1Z5RKE6, A0A1Z5SBL4, C5WU30_SORBI, C5WWW7_SORBI, C5X3U8_SORBI, C5X901_SORBI, C5Y084_SORBI, C5Y9K4_SORBI, C5YH17_SORBI, C5YNW4_SORBI, C5YSC2_SORBI, C5YSD3_SORBI, C5YZQ1_SORBI, C5Z4N8_SORBI
Sodium/solute symporter superfamily, and MrfA-like Zn-binding domain: A0A1W0VZA9, A0A1W0W3N8, A0A1W0W681, A0A1W0W752, A0A1Z5R786, A0A1Z5RKE6, A0A1Z5SBL4, C5WU30_SORBI, C5X901_SORBI, C5Y084_SORBI, C5YH17_SORBI, C5YNW4_SORBI, C5YSC2_SORBI, C5YSD3_SORBI, C5YZQ1_SORBI, C5Z4N8_SORBI
MrfA-like Zn-binding domain, and Sodium/solute symporter superfamily: A0A1W0VZA9, A0A1W0W3N8, A0A1W0W681, A0A1W0W752, A0A1Z5R786, A0A1Z5RKE6, C5YH17_SORBI, C5YNW4_SORBI, C5YSC2_SORBI, C5YZQ1_SORBI
MrfA-like Zn-binding domain, and Type II CAAX prenyl endopeptidase Rce1-like: A0A1W0W3N8, A0A1W0W752, A0A1Z5RKE6, C5YNW4_SORBI, C5YSC2_SORBI
